Carbohydrate-active enzymes of one genome, by CAZy family (locus or protein name [GenBank protein]).
Glycoside Hydrolases (GH) in 203 proteins; GlycosylTransferases (GT) in 70 proteins; Polysaccharide Lyases (PL) in 9 proteins; Carbohydrate Esterases (CE) in 17 proteins; Carbohydrate-Binding Modules (CBM) in 25 proteins

GH2
  DCPSUM001_02100 [BES59966.1]
  DCPSUM001_32430 [BES62999.1]
  DCPSUM001_17750 [BES61531.1]
  DCPSUM001_17950 [BES61551.1]
  DCPSUM001_09030 [BES60659.1]
  DCPSUM001_17600 [BES61516.1]
  DCPSUM001_31620 [BES62918.1]
  DCPSUM001_29890 [BES62745.1]
  DCPSUM001_22300 [BES61986.1]
  DCPSUM001_19900 (LacZ) [BES61746.1]
  DCPSUM001_32310 [BES62987.1]
  DCPSUM001_32320 [BES62988.1]
  DCPSUM001_24990 [BES62255.1]
  DCPSUM001_22230 (GalB) [BES61979.1]
  DCPSUM001_25810 [BES62337.1]
GH2+CBM32
  DCPSUM001_19710 [BES61727.1]
GH2+CBM57
  DCPSUM001_29910 [BES62747.1]
GH3
  DCPSUM001_05180 [BES60274.1]
  DCPSUM001_04380 [BES60194.1]
  DCPSUM001_37440 (BglX) [BES63500.1]
  DCPSUM001_13590 [BES61115.1]
  DCPSUM001_18540 [BES61610.1]
  DCPSUM001_09100 [BES60666.1]
  DCPSUM001_29780 [BES62734.1]
  DCPSUM001_29740 [BES62730.1]
  DCPSUM001_31890 [BES62945.1]
  DCPSUM001_21410 [BES61897.1]
GH5
  DCPSUM001_02110 [BES59967.1]
  DCPSUM001_04330 [BES60189.1]
  DCPSUM001_29920 [BES62748.1]
GH8
  DCPSUM001_11490 [BES60905.1]
GH10
  DCPSUM001_21380 [BES61894.1]
GH10+CBM4+CBM4+GH10
  DCPSUM001_11340 [BES60890.1]
GH13
  DCPSUM001_09140 [BES60670.1]
  DCPSUM001_30640 [BES62820.1]
GH15
  DCPSUM001_05920 [BES60348.1]
GH16
  DCPSUM001_15090 [BES61265.1]
  DCPSUM001_31880 [BES62944.1]
GH18
  DCPSUM001_17730 [BES61529.1]
GH19
  DCPSUM001_15840 [BES61340.1]
GH23
  DCPSUM001_03190 [BES60075.1]
  DCPSUM001_26130 [BES62369.1]
GH23+CBM50+CBM50+CBM50
  DCPSUM001_26360 [BES62392.1]
GH25
  DCPSUM001_05840 [BES60340.1]
GH26
  DCPSUM001_04390 [BES60195.1]
GH27
  DCPSUM001_02120 [BES59968.1]
  DCPSUM001_28850 [BES62641.1]
GH28
  DCPSUM001_32420 [BES62998.1]
  DCPSUM001_17350 [BES61491.1]
  DCPSUM001_09700 [BES60726.1]
  DCPSUM001_19880 [BES61744.1]
  DCPSUM001_22430 [BES61999.1]
  DCPSUM001_24700 [BES62226.1]
  DCPSUM001_22470 [BES62003.1]
  DCPSUM001_31540 [BES62910.1]
  DCPSUM001_31790 [BES62935.1]
  DCPSUM001_31820 [BES62938.1]
  DCPSUM001_31590 [BES62915.1]
GH29
  DCPSUM001_04860 [BES60242.1]
  DCPSUM001_05160 [BES60272.1]
  DCPSUM001_13330 [BES61089.1]
  DCPSUM001_19820 [BES61738.1]
GH30
  DCPSUM001_13610 [BES61117.1]
  DCPSUM001_13620 [BES61118.1]
GH31
  DCPSUM001_09070 [BES60663.1]
  DCPSUM001_28540 [BES62610.1]
  DCPSUM001_28450 [BES62601.1]
  DCPSUM001_28460 [BES62602.1]
GH32
  DCPSUM001_11030 [BES60859.1]
GH35
  DCPSUM001_21340 [BES61890.1]
GH35+CBM32
  DCPSUM001_28610 [BES62617.1]
GH36
  DCPSUM001_10830 [BES60839.1]
  DCPSUM001_10820 [BES60838.1]
  DCPSUM001_10800 [BES60836.1]
GH39
  DCPSUM001_34150 [BES63171.1]
GH42
  DCPSUM001_31600 [BES62916.1]
GH43
  DCPSUM001_04870 [BES60243.1]
  DCPSUM001_04700 [BES60226.1]
  DCPSUM001_04880 [BES60244.1]
  DCPSUM001_32490 [BES63005.1]
  DCPSUM001_37420 [BES63498.1]
  DCPSUM001_18020 [BES61558.1]
  DCPSUM001_17970 [BES61553.1]
  DCPSUM001_18010 [BES61557.1]
  DCPSUM001_21390 [BES61895.1]
  DCPSUM001_19790 [BES61735.1]
  DCPSUM001_28670 [BES62623.1]
  DCPSUM001_28600 [BES62616.1]
  DCPSUM001_31580 [BES62914.1]
  DCPSUM001_28440 [BES62600.1]
  DCPSUM001_28800 [BES62636.1]
  DCPSUM001_28690 [BES62625.1]
GH43+CBM6
  DCPSUM001_11310 [BES60887.1]
  DCPSUM001_11300 [BES60886.1]
GH43+CBM91
  DCPSUM001_11330 [BES60889.1]
  DCPSUM001_11450 [BES60901.1]
  DCPSUM001_11320 [BES60888.1]
  DCPSUM001_18200 [BES61576.1]
  DCPSUM001_11480 [BES60904.1]
  DCPSUM001_17370 [BES61493.1]
  DCPSUM001_22400 [BES61996.1]
  DCPSUM001_19810 [BES61737.1]
GH43+GH16
  DCPSUM001_01670 [BES59923.1]
GH43+GH43
  DCPSUM001_36380 [BES63394.1]
  DCPSUM001_19830 [BES61739.1]
GH51
  DCPSUM001_04640 [BES60220.1]
  DCPSUM001_37310 [BES63487.1]
  DCPSUM001_37300 [BES63486.1]
  DCPSUM001_28680 [BES62624.1]
GH53
  DCPSUM001_22240 [BES61980.1]
GH57
  DCPSUM001_09160 [BES60672.1]
GH65
  DCPSUM001_28530 [BES62609.1]
GH66
  DCPSUM001_28550 [BES62611.1]
GH67
  DCPSUM001_11200 [BES60876.1]
  DCPSUM001_21400 [BES61896.1]
GH73
  DCPSUM001_33240 [BES63080.1]
  DCPSUM001_12780 [BES61034.1]
GH76
  DCPSUM001_17550 [BES61511.1]
  DCPSUM001_17800 [BES61536.1]
  DCPSUM001_17540 [BES61510.1]
GH78
  DCPSUM001_32350 [BES62991.1]
  DCPSUM001_25800 [BES62336.1]
  DCPSUM001_32290 [BES62985.1]
GH78+GH33
  DCPSUM001_32370 [BES62993.1]
GH88
  DCPSUM001_05110 [BES60267.1]
  DCPSUM001_17380 [BES61494.1]
  DCPSUM001_29880 [BES62744.1]
  DCPSUM001_19800 [BES61736.1]
  DCPSUM001_29900 [BES62746.1]
GH92
  DCPSUM001_17840 [BES61540.1]
  DCPSUM001_17930 [BES61549.1]
  DCPSUM001_10810 [BES60837.1]
  DCPSUM001_17870 [BES61543.1]
  DCPSUM001_17920 [BES61548.1]
  DCPSUM001_17740 [BES61530.1]
  DCPSUM001_11160 [BES60872.1]
GH95
  DCPSUM001_09090 [BES60665.1]
  DCPSUM001_11460 [BES60902.1]
  DCPSUM001_10790 [BES60835.1]
  DCPSUM001_19720 [BES61728.1]
  DCPSUM001_32400 [BES62996.1]
GH97
  DCPSUM001_04400 [BES60196.1]
  DCPSUM001_05150 [BES60271.1]
  DCPSUM001_36370 [BES63393.1]
  DCPSUM001_10870 [BES60843.1]
  DCPSUM001_11150 [BES60871.1]
  DCPSUM001_11440 [BES60900.1]
  DCPSUM001_17330 [BES61489.1]
  DCPSUM001_21160 [BES61872.1]
  DCPSUM001_28520 [BES62608.1]
  DCPSUM001_19890 [BES61745.1]
GH99
  DCPSUM001_10880 [BES60844.1]
GH105
  DCPSUM001_03370 [BES60093.1]
  DCPSUM001_17660 [BES61522.1]
  DCPSUM001_31530 [BES62909.1]
  DCPSUM001_22460 [BES62002.1]
  DCPSUM001_31550 [BES62911.1]
  DCPSUM001_32390 [BES62995.1]
  DCPSUM001_25000 [BES62256.1]
  DCPSUM001_31780 [BES62934.1]
GH105+CE12
  DCPSUM001_31740 [BES62930.1]
GH106
  DCPSUM001_32300 [BES62986.1]
  DCPSUM001_31610 [BES62917.1]
GH108
  DCPSUM001_01130 [BES59869.1]
GH115
  DCPSUM001_17640 [BES61520.1]
  DCPSUM001_31570 [BES62913.1]
  DCPSUM001_21350 [BES61891.1]
GH125
  DCPSUM001_17830 [BES61539.1]
  DCPSUM001_17560 [BES61512.1]
GH127
  DCPSUM001_28820 [BES62638.1]
  DCPSUM001_28790 [BES62635.1]
GH130
  DCPSUM001_04350 [BES60191.1]
  DCPSUM001_17890 [BES61545.1]
  DCPSUM001_30960 [BES62852.1]
GH133
  DCPSUM001_09180 [BES60674.1]
GH137+GH2+CBM57+CBM97
  DCPSUM001_32330 [BES62989.1]
GH138
  DCPSUM001_32340 [BES62990.1]
GH139
  DCPSUM001_32520 (fragment) [BES63008.1]
GH140
  DCPSUM001_32380 [BES62994.1]
GH141
  DCPSUM001_32360 [BES62992.1]
GH143+GH142
  DCPSUM001_32500 [BES63006.1]
GH144
  DCPSUM001_37430 [BES63499.1]
GH146
  DCPSUM001_18660 (fragment) [BES61622.1]
  DCPSUM001_17340 [BES61490.1]
  DCPSUM001_22780 [BES62034.1]
GH147
  DCPSUM001_22280 [BES61984.1]
GH154
  DCPSUM001_01880 [BES59944.1]
  DCPSUM001_05120 [BES60268.1]
  DCPSUM001_25010 [BES62257.1]
GH159
  DCPSUM001_31750 [BES62931.1]
GH171
  DCPSUM001_16870 [BES61443.1]
GH172
  DCPSUM001_17980 [BES61554.1]
GH182
  DCPSUM001_17990 [BES61555.1]
  DCPSUM001_17650 [BES61521.1]
GT1
  DCPSUM001_29560 [BES62712.1]
GT2
  DCPSUM001_06390 [BES60395.1]
  DCPSUM001_06370 [BES60393.1]
  DCPSUM001_06290 [BES60385.1]
  DCPSUM001_06400 [BES60396.1]
  DCPSUM001_06310 [BES60387.1]
  DCPSUM001_06320 [BES60388.1]
  DCPSUM001_06170 [BES60373.1]
  DCPSUM001_06300 [BES60386.1]
  DCPSUM001_35910 [BES63347.1]
  DCPSUM001_34180 [BES63174.1]
  DCPSUM001_32610 [BES63017.1]
  DCPSUM001_34190 [BES63175.1]
  DCPSUM001_35920 [BES63348.1]
  DCPSUM001_33980 [BES63154.1]
  DCPSUM001_12630 [BES61019.1]
  DCPSUM001_12750 [BES61031.1]
  DCPSUM001_07510 [BES60507.1]
  DCPSUM001_07450 [BES60501.1]
  DCPSUM001_09120 [BES60668.1]
  DCPSUM001_09220 [BES60678.1]
  DCPSUM001_07140 [BES60470.1]
  DCPSUM001_09350 [BES60691.1]
  DCPSUM001_27840 [BES62540.1]
  DCPSUM001_26190 [BES62375.1]
  DCPSUM001_26180 [BES62374.1]
  DCPSUM001_26500 [BES62406.1]
  DCPSUM001_26540 [BES62410.1]
  DCPSUM001_31080 [BES62864.1]
  DCPSUM001_26510 [BES62407.1]
GT3+GT35
  DCPSUM001_09150 [BES60671.1]
GT4
  DCPSUM001_06340 [BES60390.1]
  DCPSUM001_06360 [BES60392.1]
  DCPSUM001_34160 [BES63172.1]
  DCPSUM001_34220 [BES63178.1]
  DCPSUM001_16990 [BES61455.1]
  DCPSUM001_16960 [BES61452.1]
  DCPSUM001_09170 [BES60673.1]
  DCPSUM001_16980 [BES61454.1]
  DCPSUM001_17170 [BES61473.1]
  DCPSUM001_07490 [BES60505.1]
  DCPSUM001_17160 [BES61472.1]
  DCPSUM001_07440 [BES60500.1]
  DCPSUM001_09540 (fragment) [BES60710.1]
  DCPSUM001_07470 (fragment) [BES60503.1]
  DCPSUM001_28080 [BES62564.1]
GT5
  DCPSUM001_05460 (fragment) [BES60302.1]
GT9
  DCPSUM001_17150 [BES61471.1]
  DCPSUM001_28090 [BES62565.1]
GT11
  DCPSUM001_06330 [BES60389.1]
  DCPSUM001_26170 [BES62373.1]
GT14
  DCPSUM001_34560 [BES63212.1]
  DCPSUM001_07500 [BES60506.1]
  DCPSUM001_25080 [BES62264.1]
  DCPSUM001_25660 [BES62322.1]
GT19
  DCPSUM001_35050 (LpxB) [BES63261.1]
GT20
  DCPSUM001_05910 [BES60347.1]
GT28
  DCPSUM001_35510 (MurG) [BES63307.1]
GT30
  DCPSUM001_35150 [BES63271.1]
GT51
  DCPSUM001_35210 (PbpC) [BES63277.1]
  DCPSUM001_34570 [BES63213.1]
  DCPSUM001_21680 [BES61924.1]
  DCPSUM001_32150 (MtgA) [BES62971.1]
GT84+GH189+GH94
  DCPSUM001_19180 [BES61674.1]
GT119
  DCPSUM001_35500 [BES63306.1]
  DCPSUM001_08020 (RodA) [BES60558.1]
GT129
  DCPSUM001_07460 [BES60502.1]
GTnc
  DCPSUM001_09480 [BES60704.1]
  DCPSUM001_26520 [BES62408.1]
PL1
  DCPSUM001_32460 [BES63002.1]
  DCPSUM001_31490 [BES62905.1]
  DCPSUM001_22450 [BES62001.1]
PL11
  DCPSUM001_31720 [BES62928.1]
  DCPSUM001_21890 [BES61945.1]
PL38
  DCPSUM001_29870 [BES62743.1]
PL40
  DCPSUM001_17360 [BES61492.1]
  DCPSUM001_19840 [BES61740.1]
PL42
  DCPSUM001_25020 [BES62258.1]
CE4
  DCPSUM001_25600 [BES62316.1]
CE7
  DCPSUM001_04340 [BES60190.1]
CE8
  DCPSUM001_22440 [BES62000.1]
CE11
  DCPSUM001_12400 [BES60996.1]
  DCPSUM001_20070 [BES61763.1]
  DCPSUM001_23990 [BES62155.1]
  DCPSUM001_29960 [BES62752.1]
CE12
  DCPSUM001_31770 [BES62933.1]
  DCPSUM001_22420 [BES61998.1]
  DCPSUM001_22410 [BES61997.1]
CE12+GH43
  DCPSUM001_31630 [BES62919.1]
CE19
  DCPSUM001_32410 [BES62997.1]
CE20
  DCPSUM001_32510 [BES63007.1]
  DCPSUM001_10780 [BES60834.1]
  DCPSUM001_31520 [BES62908.1]
  DCPSUM001_21360 [BES61892.1]
CBM32
  DCPSUM001_19930 [BES61749.1]
CBM38+GH32
  DCPSUM001_11020 [BES60858.1]
CBM50
  DCPSUM001_36660 [BES63422.1]
  DCPSUM001_36960 [BES63452.1]
  DCPSUM001_28020 [BES62558.1]
CBM50+CBM50+CBM50
  DCPSUM001_32030 [BES62959.1]
CBM98+CBM48+GH13
  DCPSUM001_21180 [BES61874.1]

Together, these records describe Dysgonomonas capnocytophagoides SMU001.